Organism: Panicum hallii ("FIL2")

Inferred computationally, by protein orthology, from the curated rice pathway; names of forms and residue numbers follow that pathway's proteins.

Steps in order:

Reaction 1: ATP phosphoribosyltransferase
Inputs: PRPP + ATP
Outputs: phosphoribosyl-ATP + PPi
Takes place in: plastid stroma
Catalyst: Homologues of ATP phosphoribosyltransferase (LOC_OS03G04169.1), ATP phosphoribosyltransferase activity (EC 2.4.2.17)
Where:
  PRPP = 5-O-phosphono-alpha-D-ribofuranosyl diphosphate
  phosphoribosyl-ATP = 1-(5-phospho-D-ribosyl)-ATP
  Homologues of ATP phosphoribosyltransferase (LOC_OS03G04169.1) = any of GQ55_2G298800, GQ55_9G624700
Next: step 2

Reaction 2: Phosphoribosyl-ATP pyrophosphatase
Inputs: phosphoribosyl-ATP + H2O
Outputs: PPi + phosphoribosyl-AMP
Takes place in: plastid stroma
Catalyst: GQ55_5G413600, phosphoribosyl-ATP diphosphatase activity (EC 3.6.1.31)
Where:
  phosphoribosyl-AMP = 1-(5-phospho-beta-D-ribosyl)-5'-AMP
Next: step 3

Reaction 3: Phosphoribosyl-AMP cyclohydrolase
Inputs: phosphoribosyl-AMP + H2O
Outputs: phosphoribosylformiminoAICAR-phosphate
Takes place in: plastid stroma
Catalyst: GQ55_5G413600, phosphoribosyl-AMP cyclohydrolase activity (EC 3.5.4.19)
Where:
  phosphoribosylformiminoAICAR-phosphate = 1-(5-phospho-beta-D-ribosyl)-5-[(5-phospho-beta-D-ribosylamino)methylideneamino]imidazole-4-carboxamide
Next: step 4

Reaction 4: N-(5'-phospho-D-ribosylformimino)-5-amino-1-(5''-phosphoribosyl)-4- imidazole carboxamide isomerase
Inputs: phosphoribosylformiminoAICAR-phosphate
Outputs: phosphoribulosylformimino-AICAR-P
Takes place in: plastid stroma
Catalyst: GQ55_3G278100, 1-(5-phosphoribosyl)-5-[(5-phosphoribosylamino)methylideneamino]imidazole-4-carboxamide isomerase activity (EC 5.3.1.16)
Where:
  phosphoribulosylformimino-AICAR-P = 5-[(5-phospho-1-deoxy-D-ribulos-1-ylimino)methylamino]-1-(5-phospho-beta-D-ribosyl)imidazole-4-carboxamide
Next: step 5

Reaction 5: Imidazoleglycerol phosphate synthase
Inputs: phosphoribulosylformimino-AICAR-P + L-Gln
Outputs: D-erythro-imidazole-glycerol-phosphate + L-Glu + AICAR
Takes place in: plastid stroma
Catalyst: GQ55_3G278100, pentosyltransferase activity (EC 2.4.2)
Where:
  L-Gln = L-glutamine zwitterion
  D-erythro-imidazole-glycerol-phosphate = D-erythro-1-(imidazol-4-yl)glycerol 3-phosphate
  L-Glu = L-glutamate(1-)
  AICAR = 5-amino-1-(5-phospho-D-ribosyl)imidazole-4-carboxamide(2-)
Next: step 6

Reaction 6: Imidazoleglycerol-phosphate dehydratase
Inputs: D-erythro-imidazole-glycerol-phosphate
Outputs: imidazole acetol-phosphate + H2O
Takes place in: plastid stroma
Catalyst: GQ55_7G284200, imidazoleglycerol-phosphate dehydratase activity (EC 4.2.1.19)
Where:
  imidazole acetol-phosphate = 3-(imidazol-4-yl)-2-oxopropyl dihydrogen phosphate
Next: step 7

Reaction 7: Histidinol-phosphate aminotransferase
Inputs: imidazole acetol-phosphate + L-Glu
Outputs: L-histidinol-phosphate + 2OG
Takes place in: plastid stroma
Catalyst: GQ55_1G359400, L-histidinol-phosphate:2-oxoglutarate transaminase activity (EC 2.6.1.9)
Where:
  2OG = 2-oxoglutarate(2-)
Next: step 8

Reaction 8: Histidinol-phosphatase
Inputs: L-histidinol-phosphate + H2O
Outputs: L-histidinol + Pi
Takes place in: plastid stroma
Catalyst: GQ55_5G426500, histidinol-phosphatase activity (EC 3.1.3.15)
Next: step 9

Reaction 9: Histidinol dehydrogenase
Inputs: L-histidinol + NAD+
Outputs: NADH + L-histidinal
Takes place in: plastid stroma
Catalyst: Homologues of histidinol dehydrogenase (LOC_OS01G13190.1), histidinol dehydrogenase activity (EC 1.1.1.23)
Where:
  Homologues of histidinol dehydrogenase (LOC_OS01G13190.1) = any of GQ55_3G047000, GQ55_9G060100
Next: step 10

Reaction 10: Histidinol dehydrogenase
Inputs: NAD+ [plastid stroma] + H2O [plastid stroma] + L-histidinal [plastid stroma]
Outputs: L-His [cytosol] + NADH [plastid stroma]
Catalyst: Homologues of histidinol dehydrogenase (LOC_OS01G13190.1) [plastid stroma], histidinol dehydrogenase activity (EC 1.1.1.23)
Where:
  L-His = L-histidine zwitterion

Genes (9): GQ55_1G359400, GQ55_2G298800, GQ55_3G047000, GQ55_3G278100, GQ55_5G413600, GQ55_5G426500, GQ55_7G284200, GQ55_9G060100, GQ55_9G624700

These steps make up the pathway: Histidine biosynthesis I
Plant Reactome R-PHA-1119509; GO: L-histidine biosynthetic process (GO:0000105)

Parent pathway: Amino acid biosynthesis